Organism: Vanilla planifolia
Source: MapMan bin assignment (PLAZA 5.0)

Genes assigned to this bin (2):
- HPP92_002358
- HPP92_027584

MapMan bin: Protein homeostasis > ubiquitin-proteasome system > ubiquitin-fold protein conjugation > ubiquitin conjugation (ubiquitylation) > ubiquitin-ligase E3 activities > RING-domain E3 ligase activities > E3 ubiquitin ligase (SNIPER)
Identifier: 19.2.2.1.4.3.9
Parent bin: Protein homeostasis > ubiquitin-proteasome system > ubiquitin-fold protein conjugation > ubiquitin conjugation (ubiquitylation) > ubiquitin-ligase E3 activities > RING-domain E3 ligase activities
